Organism: Sporolactobacillus shoreae. Proteins placed by automatic annotation (unreviewed entries).

Sub-pathway: S-methyl-5-thio-alpha-D-ribose 1-phosphate from S-methyl-5'-thioadenosine (hydrolase route)
Step 1 of 2: adenosylhomocysteine nucleosidase (EC 3.2.2.9); methylthioadenosine nucleosidase (EC 3.2.2.16). Genes: mtnN (E4665_04265, A0A4Z0GSC0)
  S-methyl-5'-thioadenosine + H2O = 5-(methylsulfanyl)-D-ribose + adenine [RHEA:13617]
  S-adenosyl-L-homocysteine + H2O = S-(5-deoxy-D-ribos-5-yl)-L-homocysteine + adenine [RHEA:17805]
  5'-deoxyadenosine + H2O = 5-deoxy-D-ribose + adenine [RHEA:29859]

Pathway: L-methionine biosynthesis via salvage pathway (amino-acid biosynthesis) in Sporolactobacillus shoreae.
